Organism: Rhizobacter koreensis. Proteins placed by automatic annotation (unreviewed entries).

Member: enoyl-[acyl-carrier-protein] reductase (NADH) (EC 1.3.1.9). Genes: fabI (HQN59_20090, A0A7Y6TYG1)
  a 2,3-saturated acyl-[ACP] + NAD(+) = a (2E)-enoyl-[ACP] + NADH + H(+) [RHEA:10240]
Member: beta-ketoacyl-[acyl-carrier-protein] synthase III (EC 2.3.1.180). Genes: fabH (HQN59_14515, A0A7Y6NPK3)
  malonyl-[ACP] + acetyl-CoA + H(+) = 3-oxobutanoyl-[ACP] + CO2 + CoA [RHEA:12080]
Member: 3-oxoacyl-[acyl-carrier-protein] reductase (EC 1.1.1.100). Genes: fabG (HQN59_14505, A0A7Y6NPH5)
  a (3R)-hydroxyacyl-[ACP] + NADP(+) = a 3-oxoacyl-[ACP] + NADPH + H(+) [RHEA:17397]
Member: beta-ketoacyl-[acyl-carrier-protein] synthase I (EC 2.3.1.41); beta-ketoacyl-[acyl-carrier-protein] synthase II (EC 2.3.1.179). Genes: fabF (HQN59_14495, A0A7Y6NPL9)
  a fatty acyl-[ACP] + malonyl-[ACP] + H(+) = a 3-oxoacyl-[ACP] + holo-[ACP] + CO2 [RHEA:22836]
  (9Z)-hexadecenoyl-[ACP] + malonyl-[ACP] + H(+) = 3-oxo-(11Z)-octadecenoyl-[ACP] + holo-[ACP] + CO2 [RHEA:55040]
Other members. Genes: acpP (HQN59_14500, A0A7Y6NPH8), HQN59_08005 (A0A7Y6TW48)

Pathway: fatty acid biosynthesis (lipid metabolism) in Rhizobacter koreensis.
